MapMan bin: Cell cycle organisation > DNA replication > initiation > GINS DNA replication fork maintenance complex > component SLD5
Species: Schrenkiella parvula
Database: MapMan bin assignment (PLAZA 5.0)
Identifier: 13.2.2.5.4
Parent bin: Cell cycle organisation > DNA replication > initiation > GINS DNA replication fork maintenance complex

Genes assigned to this bin (1):
- Sp2g19380
